Pathway: DNA replication - Brucella abortus 2308
KEGG pathway bmf03030
Organism: Brucella abortus 2308 (Prokaryotes > Bacteria > Alphaproteobacteria > Brucella)
The steps and any description are KEGG's general ones. This genome's genes are matched to them by orthology.
Class: Genetic Information Processing > Replication and repair

Genes
dnaQ (BAB1_2072): Beta tubulin:DNA polymerase III, epsilon subunit:Exonuclease:DNA polymerase 3, epsilon subunit [K02342; EC 2.7.7.7]
BAB2_0617: DNA polymerase III, epsilon subunit:Exonuclease [K02342; EC 2.7.7.7]
BAB2_0967: Exonuclease [K02342; EC 2.7.7.7]
BAB1_0845: Phosphoesterase PHP, N-terminal:PHP domain C-terminal region:OB-fold nucleic acid binding domain:DNA polymerase III alpha sub... [K02337; EC 2.7.7.7]
BAB1_0031: Replication factor C conserved domain:ATP/GTP-binding site motif A (P-loop):AAA ATPase:AAA ATPase, central region [K02343; EC 2.7.7.7]
BAB1_1012: Replication factor C conserved domain [K02341; EC 2.7.7.7]
BAB1_2058: putative DNA polymerase III, delta subunit [K02340; EC 2.7.7.7]
BAB1_0711: DNA polymerase III chi subunit, HolC [K02339; EC 2.7.7.7]
dnaN (BAB1_0002): DNA polymerase III, beta chain:Inorganic pyrophosphatase [K02338; EC 2.7.7.7]
BAB1_0475: ATP/GTP-binding site motif A (P-loop):AAA ATPase:Site-specific recombinase:DnaB helicase:DnaB-like helicase, N-terminal:DnaB-... [K02314; EC 5.6.2.3]
BAB1_1499: Mitochondrial substrate carrier:Zn-finger, CHC2 type:Toprim sub-domain:TOPRIM:DNA primase:Toprim, primase [K02316; EC 2.7.7.101]
BAB1_1126: Single-strand binding protein [K03111]
rnhA (BAB1_0503): RNase H [K03469; EC 3.1.26.4]
rnhB (BAB1_0415): Ribonuclease HII/HIII [K03470; EC 3.1.26.4]
BAB1_0120: 5'3'-Exonuclease N-and I-domain:DNA-directed DNA polymerase:DNA polymerase, family A:5'-3' exonuclease:3'-5' exonuclease:Hel... [K02335; EC 2.7.7.7]
ligA (BAB1_1439): BRCT domain:NAD-dependent DNA ligase:ATP/GTP-binding site motif A (P-loop):Zn-finger in NAD-dependent DNA ligase, C4 type:NAD... [K01972; EC 6.5.1.2]
